ecYeastGEM_batch (ecModels, model): Fatty acid metabolism (part 1 of 2)
Organism: Saccharomyces cerevisiae S288C
195 reactions and 24 genes.

1. acetyl-CoA C-acyltransferase (palmitoyl-CoA) (No1) (r_0100No1)
   3-oxooctadecanoyl-CoA [peroxisome] + coenzyme A [peroxisome] + 1.8769e-05 prot_P27796 [cytoplasm] -> acetyl-CoA [peroxisome] + palmitoyl-CoA [peroxisome]
   Genes: POT1 [YIL160C]

2. acyl-CoA oxidase (hexadecanoyl-CoA) (No1) (r_0123No1)
   oxygen [peroxisome] + palmitoyl-CoA [peroxisome] + 3.5613e-06 prot_P13711 [cytoplasm] -> hexadec-2-enoyl-CoA [peroxisome] + hydrogen peroxide [peroxisome]
   Genes: POX1 [YGL205W]

3. fatty-acid--CoA ligase (hexadecanoate) (reversible) (No1) (r_0402_REVNo1)
   AMP [peroxisome] + diphosphate [peroxisome] + palmitoyl-CoA [peroxisome] + 0.00079271 prot_P39518 [cytoplasm] -> ATP [peroxisome] + coenzyme A [peroxisome] + palmitate [peroxisome]
   Genes: FAA2 [YER015W]

4. fatty-acid--CoA ligase (hexadecanoate) (No1) (r_0402No1)
   ATP [peroxisome] + coenzyme A [peroxisome] + palmitate [peroxisome] + 0.0095785 prot_P39518 [cytoplasm] -> AMP [peroxisome] + diphosphate [peroxisome] + palmitoyl-CoA [peroxisome]
   Genes: FAA2 [YER015W]

5. acetyl-CoA C-acyltransferase (tetracosanoyl-CoA) (No1) (r_0101No1)
   3-oxohexacosanoyl-CoA [peroxisome] + coenzyme A [peroxisome] + 1.8769e-05 prot_P27796 [cytoplasm] -> acetyl-CoA [peroxisome] + tetracosanoyl-CoA [peroxisome]
   Genes: POT1 [YIL160C]

6. acyl-CoA oxidase (tetracosanoyl-CoA) (No1) (r_2241No1)
   oxygen [peroxisome] + tetracosanoyl-CoA [peroxisome] + 3.2337e-05 prot_P13711 [cytoplasm] -> hydrogen peroxide [peroxisome] + trans-tetracos-2-enoyl-CoA [peroxisome]
   Genes: POX1 [YGL205W]

7. acetyl-CoA C-acyltransferase (myristoyl-CoA) (No1) (r_0102No1)
   3-oxopalmitoyl-CoA [peroxisome] + coenzyme A [peroxisome] + 1.8769e-05 prot_P27796 [cytoplasm] -> acetyl-CoA [peroxisome] + myristoyl-CoA [peroxisome]
   Genes: POT1 [YIL160C]

8. acyl-CoA oxidase (tetradecanoyl-CoA) (No1) (r_0125No1)
   myristoyl-CoA [peroxisome] + oxygen [peroxisome] + 3.2337e-05 prot_P13711 [cytoplasm] -> hydrogen peroxide [peroxisome] + trans-tetradec-2-enoyl-CoA [peroxisome]
   Genes: POX1 [YGL205W]

9. fatty-acid--CoA ligase (tetradecanoate) (reversible) (No1) (r_0412_REVNo1)
   AMP [peroxisome] + diphosphate [peroxisome] + myristoyl-CoA [peroxisome] + 0.00079271 prot_P39518 [cytoplasm] -> ATP [peroxisome] + coenzyme A [peroxisome] + myristate [peroxisome]
   Genes: FAA2 [YER015W]

10. fatty-acid--CoA ligase (tetradecanoate) (No1) (r_0412No1)
   ATP [peroxisome] + coenzyme A [peroxisome] + myristate [peroxisome] + 0.0095785 prot_P39518 [cytoplasm] -> AMP [peroxisome] + diphosphate [peroxisome] + myristoyl-CoA [peroxisome]
   Genes: FAA2 [YER015W]

11. acetyl-CoA C-acyltransferase (lauroyl-CoA) (No1) (r_0105No1)
   3-oxotetradecanoyl-CoA [peroxisome] + coenzyme A [peroxisome] + 1.8769e-05 prot_P27796 [cytoplasm] -> acetyl-CoA [peroxisome] + lauroyl-CoA [peroxisome]
   Genes: POT1 [YIL160C]

12. acyl-CoA oxidase (dodecanoyl-CoA) (No1) (r_0121No1)
   lauroyl-CoA [peroxisome] + oxygen [peroxisome] + 3.2337e-05 prot_P13711 [cytoplasm] -> hydrogen peroxide [peroxisome] + trans-dodec-2-enoyl-CoA [peroxisome]
   Genes: POX1 [YGL205W]

13. fatty-acid--CoA ligase (dodecanoate) (reversible) (No1) (r_0400_REVNo1)
   AMP [peroxisome] + diphosphate [peroxisome] + lauroyl-CoA [peroxisome] + 0.00079271 prot_P39518 [cytoplasm] -> ATP [peroxisome] + coenzyme A [peroxisome] + laurate [peroxisome]
   Genes: FAA2 [YER015W]

14. fatty-acid--CoA ligase (dodecanoate) (No1) (r_0400No1)
   ATP [peroxisome] + coenzyme A [peroxisome] + laurate [peroxisome] + 0.0095785 prot_P39518 [cytoplasm] -> AMP [peroxisome] + diphosphate [peroxisome] + lauroyl-CoA [peroxisome]
   Genes: FAA2 [YER015W]

15. acetyl-CoA C-acyltransferase (octanoyl-CoA) (No1) (r_0106No1)
   3-oxodecanoyl-CoA [peroxisome] + coenzyme A [peroxisome] + 1.8769e-05 prot_P27796 [cytoplasm] -> acetyl-CoA [peroxisome] + octanoyl-CoA [peroxisome]
   Genes: POT1 [YIL160C]

16. acyl-CoA oxidase (octanoyl-CoA) (No1) (r_2238No1)
   octanoyl-CoA [peroxisome] + oxygen [peroxisome] + 8.0051e-05 prot_P13711 [cytoplasm] -> hydrogen peroxide [peroxisome] + trans-oct-2-enoyl-CoA [peroxisome]
   Genes: POX1 [YGL205W]

17. fatty-acid--CoA ligase (octanoate) (reversible) (No1) (r_0410_REVNo1)
   AMP [peroxisome] + diphosphate [peroxisome] + octanoyl-CoA [peroxisome] + 0.00079271 prot_P39518 [cytoplasm] -> ATP [peroxisome] + coenzyme A [peroxisome] + octanoate [peroxisome]
   Genes: FAA2 [YER015W]

18. fatty-acid--CoA ligase (octanoate) (No1) (r_0410No1)
   ATP [peroxisome] + coenzyme A [peroxisome] + octanoate [peroxisome] + 0.0095785 prot_P39518 [cytoplasm] -> AMP [peroxisome] + diphosphate [peroxisome] + octanoyl-CoA [peroxisome]
   Genes: FAA2 [YER015W]

19. acetyl-CoA C-acyltransferase (decanoyl-CoA) (No1) (r_0107No1)
   3-oxolauroyl-CoA [peroxisome] + coenzyme A [peroxisome] + 1.8769e-05 prot_P27796 [cytoplasm] -> acetyl-CoA [peroxisome] + decanoyl-CoA [peroxisome]
   Genes: POT1 [YIL160C]

20. acyl-CoA oxidase (decanoyl-CoA) (No1) (r_0120No1)
   decanoyl-CoA [peroxisome] + oxygen [peroxisome] + 0.00018155 prot_P13711 [cytoplasm] -> hydrogen peroxide [peroxisome] + trans-dec-2-enoyl-CoA [peroxisome]
   Genes: POX1 [YGL205W]

21. fatty-acid--CoA ligase (decanoate) (reversible) (No1) (r_0399_REVNo1)
   AMP [peroxisome] + decanoyl-CoA [peroxisome] + diphosphate [peroxisome] + 0.00079271 prot_P39518 [cytoplasm] -> ATP [peroxisome] + coenzyme A [peroxisome] + decanoate [peroxisome]
   Genes: FAA2 [YER015W]

22. fatty-acid--CoA ligase (decanoate) (No1) (r_0399No1)
   ATP [peroxisome] + coenzyme A [peroxisome] + decanoate [peroxisome] + 0.0095785 prot_P39518 [cytoplasm] -> AMP [peroxisome] + decanoyl-CoA [peroxisome] + diphosphate [peroxisome]
   Genes: FAA2 [YER015W]

23. acyl-CoA oxidase (hexacosanoyl-CoA) (No1) (r_0122No1)
   hexacosanoyl-CoA [peroxisome] + oxygen [peroxisome] + 3.2337e-05 prot_P13711 [cytoplasm] -> hydrogen peroxide [peroxisome] + trans-hexacos-2-enoyl-CoA [peroxisome]
   Genes: POX1 [YGL205W]

24. enoyl-ACP reductase (butanoyl-ACP) (No1) (r_2151No1)
   H+ [mitochondrion] + NADPH [mitochondrion] + trans-but-2-enoyl-ACP [mitochondrion] + 0.0064599 prot_P38071 [cytoplasm] -> NADP(+) [mitochondrion] + butanoyl-ACP [mitochondrion]
   Genes: ETR1 [YBR026C]

25. B-ketoacyl-ACP synthase (3-oxo-hexanoyl-ACP) (No1) (r_2143No1)
   carboxyacetyl-ACP [mitochondrion] + H+ [mitochondrion] + butanoyl-ACP [mitochondrion] + 5.0413e-07 prot_P32463 [cytoplasm] + 5.0413e-07 prot_P39525 [cytoplasm] -> carbon dioxide [mitochondrion] + ACP1 [mitochondrion] + 3-oxo-hexanoyl-ACP [mitochondrion]
   Genes: CEM1 [YER061C] and ACP1 [YKL192C]

26. malonyl-CoA-ACP transacylase (No1) (r_0721No1)
   malonyl-CoA [mitochondrion] + ACP1 [mitochondrion] + 2.7778e-06 prot_P32463 [cytoplasm] + 2.7778e-06 prot_Q12283 [cytoplasm] -> carboxyacetyl-ACP [mitochondrion] + coenzyme A [mitochondrion]
   Genes: ACP1 [YKL192C] and MCT1 [YOR221C]

27. B-ketoacyl-ACP synthase (acetoacetyl-ACP) (No1) (r_2142No1)
   acetyl-ACP [mitochondrion] + carboxyacetyl-ACP [mitochondrion] + H+ [mitochondrion] + 5.0413e-07 prot_P32463 [cytoplasm] + 5.0413e-07 prot_P39525 [cytoplasm] -> carbon dioxide [mitochondrion] + ACP1 [mitochondrion] + acetoacetyl-ACP [mitochondrion]
   Genes: CEM1 [YER061C] and ACP1 [YKL192C]

28. 3-oxoacyl-ACP reductase (3-hydroxybutanoyl-ACP) (No1) (r_2145No1)
   H+ [mitochondrion] + NADPH [mitochondrion] + acetoacetyl-ACP [mitochondrion] + 2.3641e-06 prot_P35731 [cytoplasm] -> NADP(+) [mitochondrion] + 3-hydroxybutanoyl-ACP [mitochondrion]
   Genes: OAR1 [YKL055C]

29. B-ketoacyl-ACP synthase (3-oxo-octanoyl-ACP) (No1) (r_2144No1)
   carboxyacetyl-ACP [mitochondrion] + H+ [mitochondrion] + hexanoyl-ACP [mitochondrion] + 5.0413e-07 prot_P32463 [cytoplasm] + 5.0413e-07 prot_P39525 [cytoplasm] -> carbon dioxide [mitochondrion] + ACP1 [mitochondrion] + 3-oxo-octanoyl-ACP [mitochondrion]
   Genes: CEM1 [YER061C] and ACP1 [YKL192C]

30. 3-oxoacyl-ACP reductase (3-hydroxyoctanoyl-ACP) (No1) (r_2147No1)
   H+ [mitochondrion] + NADPH [mitochondrion] + 3-oxo-octanoyl-ACP [mitochondrion] + 2.3641e-06 prot_P35731 [cytoplasm] -> NADP(+) [mitochondrion] + 3-hydroxyoctanoyl-ACP [mitochondrion]
   Genes: OAR1 [YKL055C]

31. malonyl-CoA-ACP transacylase (reversible) (No1) (r_0721_REVNo1)
   carboxyacetyl-ACP [mitochondrion] + coenzyme A [mitochondrion] + 0.00023148 prot_P32463 [cytoplasm] + 0.00023148 prot_Q12283 [cytoplasm] -> malonyl-CoA [mitochondrion] + ACP1 [mitochondrion]
   Genes: ACP1 [YKL192C] and MCT1 [YOR221C]

32. 3-oxoacyl-ACP reductase (3-hydroxyhexanoyl-ACP) (No1) (r_2146No1)
   H+ [mitochondrion] + NADPH [mitochondrion] + 3-oxo-hexanoyl-ACP [mitochondrion] + 2.3641e-06 prot_P35731 [cytoplasm] -> NADP(+) [mitochondrion] + 3-hydroxyhexanoyl-ACP [mitochondrion]
   Genes: OAR1 [YKL055C]

33. enoyl-ACP reductase (hexanoyl-ACP) (No1) (r_2152No1)
   H+ [mitochondrion] + NADPH [mitochondrion] + trans-hex-2-enoyl-ACP [mitochondrion] + 0.0064599 prot_P38071 [cytoplasm] -> NADP(+) [mitochondrion] + hexanoyl-ACP [mitochondrion]
   Genes: ETR1 [YBR026C]

34. enoyl-ACP reductase (octanoyl-ACP) (No1) (r_2153No1)
   H+ [mitochondrion] + NADPH [mitochondrion] + trans-oct-2-enoyl-ACP [mitochondrion] + 0.0064599 prot_P38071 [cytoplasm] -> NADP(+) [mitochondrion] + octanoyl-ACP [mitochondrion]
   Genes: ETR1 [YBR026C]

35. acetyl-CoA C-acyltransferase (acetyl-CoA) (No1) (r_2283No1)
   coenzyme A [peroxisome] + acetoacetyl-CoA [peroxisome] + 1.8769e-05 prot_P27796 [cytoplasm] -> 2 acetyl-CoA [peroxisome]
   Genes: POT1 [YIL160C]

36. acetyl-CoA C-acyltransferase (butanoyl-CoA) (No1) (r_2284No1)
   coenzyme A [peroxisome] + 3-oxohexanoyl-CoA [peroxisome] + 1.8769e-05 prot_P27796 [cytoplasm] -> acetyl-CoA [peroxisome] + butanoyl-CoA [peroxisome]
   Genes: POT1 [YIL160C]

37. acyl-CoA oxidase (butanoyl-CoA) (No1) (r_2236No1)
   oxygen [peroxisome] + butanoyl-CoA [peroxisome] + 3.2337e-05 prot_P13711 [cytoplasm] -> hydrogen peroxide [peroxisome] + but-2-enoyl-CoA [peroxisome]
   Genes: POX1 [YGL205W]

38. acetyl-CoA C-acyltransferase (hexanoyl-CoA) (No1) (r_2285No1)
   coenzyme A [peroxisome] + 3-oxooctanoyl-CoA [peroxisome] + 1.8769e-05 prot_P27796 [cytoplasm] -> acetyl-CoA [peroxisome] + hexanoyl-CoA [peroxisome]
   Genes: POT1 [YIL160C]

39. acyl-CoA oxidase (hexanoyl-CoA) (No1) (r_2237No1)
   oxygen [peroxisome] + hexanoyl-CoA [peroxisome] + 3.2337e-05 prot_P13711 [cytoplasm] -> hydrogen peroxide [peroxisome] + trans-hex-2-enoyl-CoA [peroxisome]
   Genes: POX1 [YGL205W]

40. acetyl-CoA C-acyltransferase (stearoyl-CoA) (No1) (r_2286No1)
   coenzyme A [peroxisome] + 3-oxoicosanoyl-CoA [peroxisome] + 1.8769e-05 prot_P27796 [cytoplasm] -> acetyl-CoA [peroxisome] + stearoyl-CoA [peroxisome]
   Genes: POT1 [YIL160C]

41. acyl-CoA oxidase (octadecanoyl-CoA) (No1) (r_0124No1)
   oxygen [peroxisome] + stearoyl-CoA [peroxisome] + 3.2337e-05 prot_P13711 [cytoplasm] -> hydrogen peroxide [peroxisome] + trans-octadec-2-enoyl-CoA [peroxisome]
   Genes: POX1 [YGL205W]

42. fatty-acid--CoA ligase (octadecanoate), peroxisome (reversible) (No1) (r_2207_REVNo1)
   AMP [peroxisome] + diphosphate [peroxisome] + stearoyl-CoA [peroxisome] + 0.00079271 prot_P39518 [cytoplasm] -> ATP [peroxisome] + coenzyme A [peroxisome] + stearate [peroxisome]
   Genes: FAA2 [YER015W]

43. fatty-acid--CoA ligase (octadecanoate), peroxisome (No1) (r_2207No1)
   ATP [peroxisome] + coenzyme A [peroxisome] + stearate [peroxisome] + 0.0095785 prot_P39518 [cytoplasm] -> AMP [peroxisome] + diphosphate [peroxisome] + stearoyl-CoA [peroxisome]
   Genes: FAA2 [YER015W]

44. acetyl-CoA C-acyltransferase (icosanoyl-CoA) (No1) (r_2287No1)
   coenzyme A [peroxisome] + 3-oxodocosanoyl-CoA [peroxisome] + 1.8769e-05 prot_P27796 [cytoplasm] -> acetyl-CoA [peroxisome] + icosanoyl-CoA [peroxisome]
   Genes: POT1 [YIL160C]

45. acyl-CoA oxidase (icosanoyl-CoA) (No1) (r_2239No1)
   oxygen [peroxisome] + icosanoyl-CoA [peroxisome] + 3.2337e-05 prot_P13711 [cytoplasm] -> hydrogen peroxide [peroxisome] + trans-icos-2-enoyl-CoA [peroxisome]
   Genes: POX1 [YGL205W]

46. acetyl-CoA C-acyltransferase (docosanoyl-CoA) (No1) (r_2288No1)
   coenzyme A [peroxisome] + 3-oxotetracosanoyl-CoA [peroxisome] + 1.8769e-05 prot_P27796 [cytoplasm] -> acetyl-CoA [peroxisome] + docosanoyl-CoA [peroxisome]
   Genes: POT1 [YIL160C]

47. acyl-CoA oxidase (docosanoyl-CoA) (No1) (r_2240No1)
   oxygen [peroxisome] + docosanoyl-CoA [peroxisome] + 3.2337e-05 prot_P13711 [cytoplasm] -> hydrogen peroxide [peroxisome] + trans-docos-2-enoyl-CoA [peroxisome]
   Genes: POX1 [YGL205W]

48. acetyl-CoA C-acyltransferase (cis-tetradec-7-enoyl-CoA) (No1) (r_2289No1)
   coenzyme A [peroxisome] + 3-oxo-cis-hexadec-9-enoyl-CoA [peroxisome] + 1.8769e-05 prot_P27796 [cytoplasm] -> acetyl-CoA [peroxisome] + cis-tetradec-7-enoyl-CoA [peroxisome]
   Genes: POT1 [YIL160C]

49. acyl-CoA oxidase (cis-tetradec-7-enoyl-CoA) (No1) (r_2243No1)
   oxygen [peroxisome] + cis-tetradec-7-enoyl-CoA [peroxisome] + 3.2337e-05 prot_P13711 [cytoplasm] -> hydrogen peroxide [peroxisome] + trans-2,cis-7-tetradecadienoyl-CoA [peroxisome]
   Genes: POX1 [YGL205W]

50. acetyl-CoA C-acyltransferase (cis-dodec-5-enoyl-CoA) (No1) (r_2290No1)
   coenzyme A [peroxisome] + 3-oxo-cis-tetradec-7-enoyl-CoA [peroxisome] + 1.8769e-05 prot_P27796 [cytoplasm] -> acetyl-CoA [peroxisome] + cis-dodec-5-enoyl-CoA [peroxisome]
   Genes: POT1 [YIL160C]

51. acyl-CoA oxidase (cis-dodec-5-enoyl-CoA) (No1) (r_2244No1)
   oxygen [peroxisome] + cis-dodec-5-enoyl-CoA [peroxisome] + 3.2337e-05 prot_P13711 [cytoplasm] -> hydrogen peroxide [peroxisome] + trans-2,cis-5-dodecadienoyl-CoA [peroxisome]
   Genes: POX1 [YGL205W]

52. acetyl-CoA C-acyltransferase (cis-dec-3-enoyl-CoA) (No1) (r_2291No1)
   coenzyme A [peroxisome] + 3-oxo-cis-dodec-5-enoyl-CoA [peroxisome] + 1.8769e-05 prot_P27796 [cytoplasm] -> acetyl-CoA [peroxisome] + cis-dec-3-enoyl-CoA [peroxisome]
   Genes: POT1 [YIL160C]

53. acetyl-CoA C-acyltransferase (cis-hexadec-7-enoyl-CoA) (No1) (r_2292No1)
   coenzyme A [peroxisome] + 3-oxo-cis-octadec-9-enoyl-CoA [peroxisome] + 1.8769e-05 prot_P27796 [cytoplasm] -> acetyl-CoA [peroxisome] + cis-hexadec-7-enoyl-CoA [peroxisome]
   Genes: POT1 [YIL160C]

54. acyl-CoA oxidase (cis-hexadec-7-enoyl-CoA) (No1) (r_2246No1)
   oxygen [peroxisome] + cis-hexadec-7-enoyl-CoA [peroxisome] + 3.2337e-05 prot_P13711 [cytoplasm] -> hydrogen peroxide [peroxisome] + trans-2,cis-7-hexadecadienoyl-CoA [peroxisome]
   Genes: POX1 [YGL205W]

55. acetyl-CoA C-acyltransferase (cis-tetradec-5-enoyl-CoA) (No1) (r_2293No1)
   coenzyme A [peroxisome] + 3-oxo-cis-hexadec-7-enoyl-CoA [peroxisome] + 1.8769e-05 prot_P27796 [cytoplasm] -> acetyl-CoA [peroxisome] + cis-tetradec-5-enoyl-CoA [peroxisome]
   Genes: POT1 [YIL160C]

56. acyl-CoA oxidase (cis-tetradec-5-enoyl-CoA) (No1) (r_2247No1)
   oxygen [peroxisome] + cis-tetradec-5-enoyl-CoA [peroxisome] + 3.2337e-05 prot_P13711 [cytoplasm] -> hydrogen peroxide [peroxisome] + trans-2,cis-5-tetradecadienoyl-CoA [peroxisome]
   Genes: POX1 [YGL205W]

57. acetyl-CoA C-acyltransferase (cis-dodec-3-enoyl-CoA) (No1) (r_2294No1)
   coenzyme A [peroxisome] + 3-oxo-cis-tetradec-5-enoyl-CoA [peroxisome] + 1.8769e-05 prot_P27796 [cytoplasm] -> acetyl-CoA [peroxisome] + cis-dodec-3-enoyl-CoA [peroxisome]
   Genes: POT1 [YIL160C]

58. acetyl-CoA C-acetyltransferase (No1) (r_0103No1)
   2 acetyl-CoA + 3.0864e-07 prot_P41338 -> acetoacetyl-CoA + coenzyme A  (cytoplasm)
   Genes: ERG10 [YPL028W]

59. acetyl-CoA C-acetyltransferase (reversible) (No1) (r_0103_REVNo1)
   acetoacetyl-CoA + coenzyme A + 5.5556e-11 prot_P41338 -> 2 acetyl-CoA  (cytoplasm)
   Genes: ERG10 [YPL028W]

60. acetyl-CoA carboxylase, reaction (No1) (r_0109No1)
   acetyl-CoA + ATP + bicarbonate + 6.17284e-10 prot_P48445 + 8.5022e-06 prot_Q00955 -> ADP + H+ + malonyl-CoA + phosphate  (cytoplasm)
   Genes: BPL1 [YDL141W] and ACC1 [YNR016C]

61. fatty-acyl-CoA synthase (n-C16:0CoA) (No1) (r_2140No1)
   acetyl-CoA + 21 H+ + 7 malonyl-CoA + 14 NADPH + 0.00017854 prot_P07149 + 0.00017854 prot_P19097 -> 7 carbon dioxide + 7 coenzyme A + 7 H2O + 14 NADP(+) + palmitoyl-CoA  (cytoplasm)
   Genes: FAS1 [YKL182W] and FAS2 [YPL231W]

62. fatty-acyl-CoA synthase (n-C18:0CoA) (No1) (r_2141No1)
   acetyl-CoA + 24 H+ + 8 malonyl-CoA + 16 NADPH + 0.000204045 prot_P07149 + 0.000204045 prot_P19097 -> 8 carbon dioxide + 8 coenzyme A + 8 H2O + 16 NADP(+) + stearoyl-CoA  (cytoplasm)
   Genes: FAS1 [YKL182W] and FAS2 [YPL231W]

63. acetyl-CoA C-acetyltransferase (No1) (r_0104No1)
   2 acetyl-CoA [mitochondrion] + 3.0864e-07 prot_P41338 [cytoplasm] -> acetoacetyl-CoA [mitochondrion] + coenzyme A [mitochondrion]
   Genes: ERG10 [YPL028W]

64. acetyl-CoA C-acetyltransferase (reversible) (No1) (r_0104_REVNo1)
   acetoacetyl-CoA [mitochondrion] + coenzyme A [mitochondrion] + 5.5556e-11 prot_P41338 [cytoplasm] -> 2 acetyl-CoA [mitochondrion]
   Genes: ERG10 [YPL028W]

65. acetyl-Coa carboxylase (No1) (r_0108No1)
   acetyl-CoA [mitochondrion] + ATP [mitochondrion] + bicarbonate [mitochondrion] + 2.354e-05 prot_P32874 [cytoplasm] -> ADP [mitochondrion] + H+ [mitochondrion] + malonyl-CoA [mitochondrion] + phosphate [mitochondrion]
   Genes: HFA1 [YMR207C]

66. elongase I (3-oxotetradecanoyl-CoA) (No1) (r_2154No1)
   lauroyl-CoA [endoplasmic reticulum membrane] + malonyl-CoA [endoplasmic reticulum membrane] + H+ [endoplasmic reticulum membrane] + 0.00010288 prot_P39540 [cytoplasm] -> carbon dioxide [endoplasmic reticulum membrane] + coenzyme A [endoplasmic reticulum membrane] + 3-oxotetradecanoyl-CoA [endoplasmic reticulum membrane]
   Genes: ELO1 [YJL196C]

67. B-ketoacyl-CoA reductase ((S)-3-hydroxytetradecanoyl-CoA) (No1) (r_2161No1)
   H+ [endoplasmic reticulum membrane] + 3-oxotetradecanoyl-CoA [endoplasmic reticulum membrane] + NADPH [endoplasmic reticulum membrane] + 2.3641e-06 prot_P38286 [cytoplasm] -> NADP(+) [endoplasmic reticulum membrane] + (S)-3-hydroxytetradecanoyl-CoA [endoplasmic reticulum membrane]
   Genes: IFA38 [YBR159W]

68. B-hydroxyacyl-CoA dehydratase (trans-tetradec-2-enoyl-CoA) (No1) (r_2168No1)
   (S)-3-hydroxytetradecanoyl-CoA [endoplasmic reticulum membrane] + 2.9551e-10 prot_P40857 [cytoplasm] -> H2O [endoplasmic reticulum membrane] + trans-tetradec-2-enoyl-CoA [endoplasmic reticulum membrane]
   Genes: PHS1 [YJL097W]

69. trans-2-enoyl-CoA reductase (n-C14:0CoA) (No1) (r_2175No1)
   H+ [endoplasmic reticulum membrane] + NADPH [endoplasmic reticulum membrane] + trans-tetradec-2-enoyl-CoA [endoplasmic reticulum membrane] + 0.0064599 prot_Q99190 [cytoplasm] -> myristoyl-CoA [endoplasmic reticulum membrane] + NADP(+) [endoplasmic reticulum membrane]
   Genes: TSC13 [YDL015C]

70. elongase I (3-oxopalmitoyl-CoA) (No1) (r_2155No1)
   malonyl-CoA [endoplasmic reticulum membrane] + H+ [endoplasmic reticulum membrane] + myristoyl-CoA [endoplasmic reticulum membrane] + 2.0129e-05 prot_P39540 [cytoplasm] -> carbon dioxide [endoplasmic reticulum membrane] + coenzyme A [endoplasmic reticulum membrane] + 3-oxopalmitoyl-CoA [endoplasmic reticulum membrane]
   Genes: ELO1 [YJL196C]

71. B-ketoacyl-CoA reductase ((S)-3-hydroxypalmitoyl-CoA) (No1) (r_2162No1)
   H+ [endoplasmic reticulum membrane] + 3-oxopalmitoyl-CoA [endoplasmic reticulum membrane] + NADPH [endoplasmic reticulum membrane] + 2.3641e-06 prot_P38286 [cytoplasm] -> NADP(+) [endoplasmic reticulum membrane] + (S)-3-hydroxypalmitoyl-CoA [endoplasmic reticulum membrane]
   Genes: IFA38 [YBR159W]

72. B-hydroxyacyl-CoA dehydratase (trans-hexadec-2-enoyl-CoA) (No1) (r_2169No1)
   (S)-3-hydroxypalmitoyl-CoA [endoplasmic reticulum membrane] + 2.9551e-10 prot_P40857 [cytoplasm] -> H2O [endoplasmic reticulum membrane] + trans-hexadec-2-enoyl-CoA [endoplasmic reticulum membrane]
   Genes: PHS1 [YJL097W]

73. trans-2-enoyl-CoA reductase (n-C16:0CoA) (No1) (r_2176No1)
   H+ [endoplasmic reticulum membrane] + NADPH [endoplasmic reticulum membrane] + trans-hexadec-2-enoyl-CoA [endoplasmic reticulum membrane] + 0.0064599 prot_Q99190 [cytoplasm] -> palmitoyl-CoA [endoplasmic reticulum membrane] + NADP(+) [endoplasmic reticulum membrane]
   Genes: TSC13 [YDL015C]

74. elongase II (3-oxooctadecanoyl-CoA) (No1) (r_2156No1)
   malonyl-CoA [endoplasmic reticulum membrane] + H+ [endoplasmic reticulum membrane] + palmitoyl-CoA [endoplasmic reticulum membrane] + 0.00010288 prot_P25358 [cytoplasm] -> carbon dioxide [endoplasmic reticulum membrane] + coenzyme A [endoplasmic reticulum membrane] + 3-oxooctadecanoyl-CoA [endoplasmic reticulum membrane]
   Genes: ELO2 [YCR034W]

75. B-ketoacyl-CoA reductase (3-hydroxyoctadecanoyl-CoA) (No1) (r_2163No1)
   H+ [endoplasmic reticulum membrane] + 3-oxooctadecanoyl-CoA [endoplasmic reticulum membrane] + NADPH [endoplasmic reticulum membrane] + 2.3641e-06 prot_P38286 [cytoplasm] -> NADP(+) [endoplasmic reticulum membrane] + 3-hydroxyoctadecanoyl-CoA [endoplasmic reticulum membrane]
   Genes: IFA38 [YBR159W]

76. B-hydroxyacyl-CoA dehydratase (trans-octadec-2-enoyl-CoA) (No1) (r_2170No1)
   3-hydroxyoctadecanoyl-CoA [endoplasmic reticulum membrane] + 2.9551e-10 prot_P40857 [cytoplasm] -> H2O [endoplasmic reticulum membrane] + trans-octadec-2-enoyl-CoA [endoplasmic reticulum membrane]
   Genes: PHS1 [YJL097W]

77. trans-2-enoyl-CoA reductase (n-C18:0CoA) (No1) (r_2177No1)
   H+ [endoplasmic reticulum membrane] + NADPH [endoplasmic reticulum membrane] + trans-octadec-2-enoyl-CoA [endoplasmic reticulum membrane] + 0.0064599 prot_Q99190 [cytoplasm] -> stearoyl-CoA [endoplasmic reticulum membrane] + NADP(+) [endoplasmic reticulum membrane]
   Genes: TSC13 [YDL015C]

78. elongase II or III (3-oxoicosanoyl-CoA) (arm) (arm_r_2157)
   malonyl-CoA + H+ + stearoyl-CoA -> pmet_r_2157  (endoplasmic reticulum membrane)
   Genes: ELO2 [YCR034W] or ELO3 [YLR372W]

79. elongase II or III (3-oxoicosanoyl-CoA) (No1) (r_2157No1)
   0.00010288 prot_P25358 [cytoplasm] + pmet_r_2157 [endoplasmic reticulum membrane] -> carbon dioxide [endoplasmic reticulum membrane] + coenzyme A [endoplasmic reticulum membrane] + 3-oxoicosanoyl-CoA [endoplasmic reticulum membrane]
   Genes: ELO2 [YCR034W]

80. B-ketoacyl-CoA reductase (3-hydroxyicosanoyl-CoA) (No1) (r_2164No1)
   H+ [endoplasmic reticulum membrane] + 3-oxoicosanoyl-CoA [endoplasmic reticulum membrane] + NADPH [endoplasmic reticulum membrane] + 2.3641e-06 prot_P38286 [cytoplasm] -> NADP(+) [endoplasmic reticulum membrane] + 3-hydroxyicosanoyl-CoA [endoplasmic reticulum membrane]
   Genes: IFA38 [YBR159W]

81. B-hydroxyacyl-CoA dehydratase (trans-icos-2-enoyl-CoA) (No1) (r_2171No1)
   3-hydroxyicosanoyl-CoA [endoplasmic reticulum membrane] + 2.9551e-10 prot_P40857 [cytoplasm] -> H2O [endoplasmic reticulum membrane] + trans-icos-2-enoyl-CoA [endoplasmic reticulum membrane]
   Genes: PHS1 [YJL097W]

82. trans-2-enoyl-CoA reductase (n-C20:0CoA) (No1) (r_2178No1)
   H+ [endoplasmic reticulum membrane] + NADPH [endoplasmic reticulum membrane] + trans-icos-2-enoyl-CoA [endoplasmic reticulum membrane] + 0.0064599 prot_Q99190 [cytoplasm] -> icosanoyl-CoA [endoplasmic reticulum membrane] + NADP(+) [endoplasmic reticulum membrane]
   Genes: TSC13 [YDL015C]

83. elongase II or III (3-oxodocosanoyl-CoA) (arm) (arm_r_2158)
   malonyl-CoA + H+ + icosanoyl-CoA -> pmet_r_2158  (endoplasmic reticulum membrane)
   Genes: ELO2 [YCR034W] or ELO3 [YLR372W]

84. elongase II or III (3-oxodocosanoyl-CoA) (No1) (r_2158No1)
   0.00010288 prot_P25358 [cytoplasm] + pmet_r_2158 [endoplasmic reticulum membrane] -> carbon dioxide [endoplasmic reticulum membrane] + coenzyme A [endoplasmic reticulum membrane] + 3-oxodocosanoyl-CoA [endoplasmic reticulum membrane]
   Genes: ELO2 [YCR034W]

85. B-ketoacyl-CoA reductase (3-hydroxydocosanoyl-CoA) (No1) (r_2165No1)
   H+ [endoplasmic reticulum membrane] + 3-oxodocosanoyl-CoA [endoplasmic reticulum membrane] + NADPH [endoplasmic reticulum membrane] + 2.3641e-06 prot_P38286 [cytoplasm] -> NADP(+) [endoplasmic reticulum membrane] + 3-hydroxydocosanoyl-CoA [endoplasmic reticulum membrane]
   Genes: IFA38 [YBR159W]

86. B-hydroxyacyl-CoA dehydratase (trans-docos-2-enoyl-CoA) (No1) (r_2172No1)
   3-hydroxydocosanoyl-CoA [endoplasmic reticulum membrane] + 2.9551e-10 prot_P40857 [cytoplasm] -> H2O [endoplasmic reticulum membrane] + trans-docos-2-enoyl-CoA [endoplasmic reticulum membrane]
   Genes: PHS1 [YJL097W]

87. trans-2-enoyl-CoA reductase (n-C22:0CoA) (No1) (r_2179No1)
   H+ [endoplasmic reticulum membrane] + NADPH [endoplasmic reticulum membrane] + trans-docos-2-enoyl-CoA [endoplasmic reticulum membrane] + 0.0064599 prot_Q99190 [cytoplasm] -> docosanoyl-CoA [endoplasmic reticulum membrane] + NADP(+) [endoplasmic reticulum membrane]
   Genes: TSC13 [YDL015C]

88. elongase II or III (3-oxotetracosanoyl-CoA) (arm) (arm_r_2159)
   malonyl-CoA + H+ + docosanoyl-CoA -> pmet_r_2159  (endoplasmic reticulum membrane)
   Genes: ELO2 [YCR034W] or ELO3 [YLR372W]

89. elongase II or III (3-oxotetracosanoyl-CoA) (No1) (r_2159No1)
   0.00010288 prot_P25358 [cytoplasm] + pmet_r_2159 [endoplasmic reticulum membrane] -> carbon dioxide [endoplasmic reticulum membrane] + coenzyme A [endoplasmic reticulum membrane] + 3-oxotetracosanoyl-CoA [endoplasmic reticulum membrane]
   Genes: ELO2 [YCR034W]

90. B-ketoacyl-CoA reductase (3-hydroxytetracosanoyl-CoA) (No1) (r_2166No1)
   H+ [endoplasmic reticulum membrane] + 3-oxotetracosanoyl-CoA [endoplasmic reticulum membrane] + NADPH [endoplasmic reticulum membrane] + 2.3641e-06 prot_P38286 [cytoplasm] -> NADP(+) [endoplasmic reticulum membrane] + 3-hydroxytetracosanoyl-CoA [endoplasmic reticulum membrane]
   Genes: IFA38 [YBR159W]

91. B-hydroxyacyl-CoA dehydratase (trans-tetracos-2-enoyl-CoA) (No1) (r_2173No1)
   3-hydroxytetracosanoyl-CoA [endoplasmic reticulum membrane] + 2.9551e-10 prot_P40857 [cytoplasm] -> H2O [endoplasmic reticulum membrane] + trans-tetracos-2-enoyl-CoA [endoplasmic reticulum membrane]
   Genes: PHS1 [YJL097W]

92. trans-2-enoyl-CoA reductase (n-C24:0CoA) (No1) (r_2180No1)
   H+ [endoplasmic reticulum membrane] + NADPH [endoplasmic reticulum membrane] + trans-tetracos-2-enoyl-CoA [endoplasmic reticulum membrane] + 0.0064599 prot_Q99190 [cytoplasm] -> tetracosanoyl-CoA [endoplasmic reticulum membrane] + NADP(+) [endoplasmic reticulum membrane]
   Genes: TSC13 [YDL015C]

93. elongase III (3-oxohexacosanoyl-CoA) (No1) (r_2160No1)
   malonyl-CoA [endoplasmic reticulum membrane] + H+ [endoplasmic reticulum membrane] + tetracosanoyl-CoA [endoplasmic reticulum membrane] + 0.00010288 prot_P40319 [cytoplasm] -> carbon dioxide [endoplasmic reticulum membrane] + coenzyme A [endoplasmic reticulum membrane] + 3-oxohexacosanoyl-CoA [endoplasmic reticulum membrane]
   Genes: ELO3 [YLR372W]

94. B-ketoacyl-CoA reductase ((S)-3-hydroxyhexacosanoyl-CoA) (No1) (r_2167No1)
   H+ [endoplasmic reticulum membrane] + 3-oxohexacosanoyl-CoA [endoplasmic reticulum membrane] + NADPH [endoplasmic reticulum membrane] + 2.3641e-06 prot_P38286 [cytoplasm] -> NADP(+) [endoplasmic reticulum membrane] + (S)-3-hydroxyhexacosanoyl-CoA [endoplasmic reticulum membrane]
   Genes: IFA38 [YBR159W]

95. B-hydroxyacyl-CoA dehydratase (trans-hexacos-2-enoyl-CoA) (No1) (r_2174No1)
   (S)-3-hydroxyhexacosanoyl-CoA [endoplasmic reticulum membrane] + 2.9551e-10 prot_P40857 [cytoplasm] -> H2O [endoplasmic reticulum membrane] + trans-hexacos-2-enoyl-CoA [endoplasmic reticulum membrane]
   Genes: PHS1 [YJL097W]

96. trans-2-enoyl-CoA reductase (n-C26:0CoA) (No1) (r_2181No1)
   H+ [endoplasmic reticulum membrane] + NADPH [endoplasmic reticulum membrane] + trans-hexacos-2-enoyl-CoA [endoplasmic reticulum membrane] + 0.0064599 prot_Q99190 [cytoplasm] -> NADP(+) [endoplasmic reticulum membrane] + hexacosanoyl-CoA [endoplasmic reticulum membrane]
   Genes: TSC13 [YDL015C]

97. B-hydroxyacyl-CoA dehydratase (trans-hexacos-2-enoyl-CoA) (reversible) (No1) (r_2174_REVNo1)
   H2O [endoplasmic reticulum membrane] + trans-hexacos-2-enoyl-CoA [endoplasmic reticulum membrane] + 2.9551e-10 prot_P40857 [cytoplasm] -> (S)-3-hydroxyhexacosanoyl-CoA [endoplasmic reticulum membrane]
   Genes: PHS1 [YJL097W]